Organism: Helianthus annuus
Source: MapMan bin assignment (PLAZA 5.0)

Genes assigned to this bin (1):
- HanXRQChr03g0088611

MapMan bin: Protein homeostasis > protein quality control > smallHsp holdase chaperone activities > class-M-I protein
Identifier: 19.1.8.8
Parent bin: Protein homeostasis > protein quality control > smallHsp holdase chaperone activities
